Pathway: Nitrogen metabolism - Ereboglobus luteus
KEGG pathway elut00910
Organism: Ereboglobus luteus (Prokaryotes > Bacteria > Verrucomicrobiota > Ereboglobus)
Projected from a reference pathway through KEGG orthologs, so not all of it need apply to this organism.
Class: Metabolism > Energy metabolism

[Reactions]
* Ammonia => L-Glutamine. ATP + L-Glutamate + Ammonia <=> ADP + Orthophosphate + L-Glutamine (R00253, EC 6.3.1.2). Catalysed by glutamine synthetase: CKA38_09225.
* L-Glutamate <=> Ammonia. L-Glutamate + NADP+ + H2O <=> 2-Oxoglutarate + Ammonia + NADPH + H+ (R00248, EC 1.4.1.4). Catalysed by glutamate dehydrogenase (NADP+): CKA38_01980.
* CO2 => HCO3-. HCO3- + H+ <=> CO2 + H2O (R10092, EC 4.2.1.1). Catalysed by carbonic anhydrase: CKA38_10790.
